Organism: Candidatus Paraburkholderia kirkii UZHbot1. Proteins placed by automatic annotation (unreviewed entries).

Sub-pathway: N(2)-acetyl-L-ornithine from L-glutamate
Step 1 of 4: amino-acid N-acetyltransferase (EC 2.3.1.1). Genes: argA (BKIR_c77_5215, G4MHP7)
  L-glutamate + acetyl-CoA = N-acetyl-L-glutamate + CoA + H(+) [RHEA:24292]
Step 2 of 4: acetylglutamate kinase (EC 2.7.2.8). Genes: argB (BKIR_c112_1899, G4M3R4)
  N-acetyl-L-glutamate + ATP = N-acetyl-L-glutamyl 5-phosphate + ADP [RHEA:14629]
Step 3 of 4: N-acetyl-gamma-glutamyl-phosphate reductase (EC 1.2.1.38). Genes: argC (BKIR_c7_1468, G4MGW3)
  N-acetyl-L-glutamate 5-semialdehyde + phosphate + NADP(+) = N-acetyl-L-glutamyl 5-phosphate + NADPH + H(+) [RHEA:21588]
Step 4 of 4: acetylornithine transaminase (EC 2.6.1.11). Genes: argD (BKIR_c120_4905, G4M4F7), argD (BKIR_c181_1022, G4M8C3)
  N(2)-acetyl-L-ornithine + 2-oxoglutarate = N-acetyl-L-glutamate 5-semialdehyde + L-glutamate [RHEA:18049]

Sub-pathway: carbamoyl phosphate from bicarbonate
Step 1 of 1: carbamoyl-phosphate synthase (glutamine-hydrolyzing) (EC 6.3.5.5). Genes: carA (BKIR_c13_6173, G4M512)
  hydrogencarbonate + L-glutamine + 2 ATP + H2O = carbamoyl phosphate + L-glutamate + 2 ADP + phosphate + 2 H(+) [RHEA:18633]
  L-glutamine + H2O = L-glutamate + NH4(+) [RHEA:15889]
Step 1 of 1: carbamoyl-phosphate synthase (glutamine-hydrolyzing) (EC 6.3.5.5); carbamoyl-phosphate synthase (ammonia) (EC 6.3.4.16). Genes: carB (BKIR_c13_6172, G4M511)
  hydrogencarbonate + L-glutamine + 2 ATP + H2O = carbamoyl phosphate + L-glutamate + 2 ADP + phosphate + 2 H(+) [RHEA:18633]
  hydrogencarbonate + NH4(+) + 2 ATP = carbamoyl phosphate + 2 ADP + phosphate + 2 H(+) [RHEA:18029]

Sub-pathway: L-arginine from L-ornithine and carbamoyl phosphate
Step 1 of 3: ornithine carbamoyltransferase (EC 2.1.3.3). Genes: BKIR_c68_5587 (G4MGQ1)
  carbamoyl phosphate + L-ornithine = L-citrulline + phosphate + H(+) [RHEA:19513]
Step 2 of 3: argininosuccinate synthase (EC 6.3.4.5). Genes: argG (BKIR_c74_5902, G4MHH0)
  L-citrulline + L-aspartate + ATP = 2-(N(omega)-L-arginino)succinate + AMP + diphosphate + H(+) [RHEA:10932]
Step 3 of 3: argininosuccinate lyase (EC 4.3.2.1). Genes: argH (BKIR_c46_0468, G4MDN6)
  2-(N(omega)-L-arginino)succinate = fumarate + L-arginine [RHEA:24020]

Pathway: L-arginine biosynthesis (amino-acid biosynthesis) in Candidatus Paraburkholderia kirkii UZHbot1.
